Organism: Mycobacterium leprae TN, genome GCF_000195855.1 (Actinomycetota); 7 of 8 orthologous groups of one pathway present.

- UbiE, Ubiquinone/menaquinone biosynthesis C-methylase UbiE/MenG (COG2226): ML_RS00650 (WP_010907549.1, 270 aa), ML_RS01920 (WP_231846765.1, 147 aa), ML_RS02735 (WP_010907790.1, 274 aa), ML_RS08790 (WP_010908507.1, 327 aa), ML_RS11625 (WP_010908800.1, 230 aa), ML_RS13220 (WP_010908972.1, 269 aa)
- CypX, Cytochrome P450 (COG2124; EC 1.14.14.46): ML_RS10660 (WP_172591920.1, 411 aa)
- BioF, 7-keto-8-aminopelargonate synthetase (COG0156; EC 2.3.1.47): ML_RS06110 (WP_010908202.1, 385 aa)
- BioA, Adenosylmethionine-8-amino-7-oxononanoate aminotransferase (COG0161; EC 2.6.1.62): ML_RS06105 (WP_010908201.1, 436 aa)
- BioD, Dethiobiotin synthetase (COG0132; EC 6.3.3.3): ML_RS06115 (WP_010908203.1, 226 aa)
- BioB, Biotin synthase (COG0502; EC 2.8.1.6): ML_RS06125 (WP_010908204.1, 345 aa)
- BirA2, Biotin-protein ligase (COG0340; EC 6.3.4.15): ML_RS03705 (WP_172591953.1, 265 aa)
Not found in this genome: BioW (COG1424)

Pathway or system: Biotin biosynthesis.
